Sulfur metabolism in Scaptodrosophila lebanonensis

Class: Energy metabolism. Proteins placed by automatic annotation (unreviewed entries).

Other members. Genes: LOC115628753 (A0A6J2U123)
